Polyketide sugar unit biosynthesis - Mycolicibacterium doricum
KEGG pathway mdr00523
Organism: Mycolicibacterium doricum (Prokaryotes > Bacteria > Actinomycetota > Mycolicibacterium)
The steps and any description are KEGG's general ones. This genome's genes are matched to them by orthology.
Class: Metabolism > Metabolism of terpenoids and polyketides

dTDP-L-Rha biosynthesis, Glc-1P => dTDP-L-Rha (module M00793, complete in this genome):
1. D-Glucose 1-phosphate => dTDP-glucose. dTTP + D-Glucose 1-phosphate <=> Diphosphate + dTDP-glucose (R02328, EC 2.7.7.24). Catalysed by glucose-1-phosphate thymidylyltransferase: MDOR_01750.
2. dTDP-glucose => dTDP-4-oxo-6-deoxy-D-glucose. dTDP-glucose <=> dTDP-4-oxo-6-deoxy-D-glucose + H2O (R06513, EC 4.2.1.46). Catalysed by dTDP-glucose 4,6-dehydratase: rmlB (MDOR_06750), rfbB (MDOR_08680).
3. dTDP-4-oxo-6-deoxy-D-glucose <=> dTDP-4-dehydro-beta-L-rhamnose (R06514, EC 5.1.3.13). Catalysed by dTDP-4-dehydrorhamnose 3,5-epimerase: rmlC (MDOR_06740).
4. dTDP-4-dehydro-beta-L-rhamnose => dTDP-L-rhamnose. dTDP-L-rhamnose + NADP+ <=> dTDP-4-dehydro-beta-L-rhamnose + NADPH + H+ (R02777, EC 1.1.1.133). Catalysed by dTDP-4-dehydrorhamnose reductase: rmlD (MDOR_09020).

Further reactions:
* dTDP-6-deoxy-beta-L-talose <=> dTDP-L-rhamnose (R10279, EC 5.1.3.25). Catalysed by dTDP-L-rhamnose 4-epimerase: MDOR_03770.

Modules complete in this genome:
* dTDP-L-Rha biosynthesis, Glc-1P => dTDP-L-Rha (M00793)
